Cellular respiration > oxidative phosphorylation > NADH dehydrogenase complex > module P (proton translocation) > component ND3/NQO7
Oropetium thomaeum, MapMan bin assignment (PLAZA 5.0)

Identifier: 2.4.1.3.3
Parent bin: Cellular respiration > oxidative phosphorylation > NADH dehydrogenase complex > module P (proton translocation)

Genes assigned to this bin (2):
- Ot_Un162_gn40334
- Ot_Un163_gn40349
